Organism: Utricularia gibba
Source: MapMan bin assignment (PLAZA 5.0)

Biogenesis factor (2):
unitig_749.g14053, unitig_748.g7815

Structural protein (9):
unitig_22.g6235, unitig_32.g10672, unitig_37.g12425, unitig_60.g25806, unitig_61.g26182, unitig_746.g26754, unitig_748.g7046, unitig_8.g3017, unitig_88.g27779

Peroxygenase (3):
unitig_748.g8302, unitig_52.g17283, unitig_27.g25310

Dehydrogenase (2):
unitig_22.g6249, unitig_744.g24642

Factor (4):
unitig_21.g20040, unitig_26.g10396, unitig_26.g9484, unitig_8.g3137

Factor (1):
unitig_748.g8451

Factor (4):
unitig_899.g15432, unitig_92.g28148, unitig_0.g938, unitig_37.g12111

MapMan bin: Lipid metabolism > lipid droplet-associated activities
Identifier: 5.9
Parent bin: Lipid metabolism
Child terms with annotated genes: Lipid metabolism > lipid droplet-associated activities > lipid droplet biogenesis factor (SEIPIN) (2); Lipid metabolism > lipid droplet-associated activities > lipid droplet structural protein (OLEOSIN/OLO) (9); Lipid metabolism > lipid droplet-associated activities > peroxygenase (CALEOSIN/CLO/PXG) (3); Lipid metabolism > lipid droplet-associated activities > dehydrogenase (STEROLEOSIN/SLO/HSD) (2); Lipid metabolism > lipid droplet-associated activities > associated factor (LDAP) (4); Lipid metabolism > lipid droplet-associated activities > associated factor (LDIP) (1); Lipid metabolism > lipid droplet-associated activities > associated factor (OBAP) (4)
